MapMan bin: External stimuli response > pathogen > pattern-triggered immunity (PTI) network > bacterial elicitor response > FLS2-BAK1 flagellin receptor complex
Species: Medicago truncatula
Database: MapMan bin assignment (PLAZA 5.0)
Identifier: 26.9.1.1.1
Parent bin: External stimuli response > pathogen > pattern-triggered immunity (PTI) network > bacterial elicitor response
Child terms with annotated genes: External stimuli response > pathogen > pattern-triggered immunity (PTI) network > bacterial elicitor response > FLS2-BAK1 flagellin receptor complex > flagellin receptor protein kinase component (FLS2) (1); External stimuli response > pathogen > pattern-triggered immunity (PTI) network > bacterial elicitor response > FLS2-BAK1 flagellin receptor complex > co-receptor kinase component (BAK1) (6); External stimuli response > pathogen > pattern-triggered immunity (PTI) network > bacterial elicitor response > FLS2-BAK1 flagellin receptor complex > dynamically associated protein kinase (BIK1) (4)

External stimuli response > pathogen > pattern-triggered immunity (PTI) network > bacterial elicitor response > FLS2-BAK1 flagellin receptor complex > flagellin receptor protein kinase component (FLS2) (1):
- Medtr4g094610

External stimuli response > pathogen > pattern-triggered immunity (PTI) network > bacterial elicitor response > FLS2-BAK1 flagellin receptor complex > co-receptor kinase component (BAK1) (6):
- Medtr2g008400
- Medtr2g008380
- Medtr2g008370
- Medtr1g097160
- Medtr2g008360
- Medtr2g008390

External stimuli response > pathogen > pattern-triggered immunity (PTI) network > bacterial elicitor response > FLS2-BAK1 flagellin receptor complex > dynamically associated protein kinase (BIK1) (4):
- Medtr5g079840
- Medtr7g061660
- Medtr3g067795
- Medtr2g096950
